Pathway: Valine, leucine and isoleucine degradation - Ethanoligenens harbinense
KEGG pathway eha00280
Organism: Ethanoligenens harbinense (Prokaryotes > Bacteria > Clostridia > Ethanoligenens)
Derived from the reference map by orthology, which does not show that the pathway is active here.
Class: Metabolism > Amino acid metabolism

Reactions:
- L-Leucine <=> 4-Methyl-2-oxopentanoate. L-Leucine + 2-Oxoglutarate <=> 4-Methyl-2-oxopentanoate + L-Glutamate (R01090, EC 2.6.1.42). Catalysed by branched-chain amino acid aminotransferase: Ethha_0709.
- L-Valine <=> 3-Methyl-2-oxobutanoic acid. L-Valine + 2-Oxoglutarate <=> 3-Methyl-2-oxobutanoic acid + L-Glutamate (R01214, EC 2.6.1.42). Catalysed by branched-chain amino acid aminotransferase: Ethha_0709.
- L-Isoleucine <=> (S)-3-Methyl-2-oxopentanoic acid. L-Isoleucine + 2-Oxoglutarate <=> (S)-3-Methyl-2-oxopentanoic acid + L-Glutamate (R02199, EC 2.6.1.42). Catalysed by branched-chain amino acid aminotransferase: Ethha_0709.
- L-3-Aminoisobutanoate <=> (S)-Methylmalonate semialdehyde. L-3-Aminoisobutanoate + 2-Oxoglutarate <=> (S)-Methylmalonate semialdehyde + L-Glutamate (R04188, EC 2.6.1.22). Catalysed by 4-aminobutyrate aminotransferase / (S)-3-amino-2-methylpropionate transaminase / 5-aminovalerate transaminase: Ethha_0579, Ethha_2250.
